Complex: Predicted complex MATN1-MATN4
Organism: Homo sapiens
Complex Portal accession: CPX-13487

Components:
- MATN4 (Matrilin-4, UniProt O95460)
- MATN1 (Matrilin-1, UniProt P21941)

hu.MAP: huMAP3_04940.1
Evidence: machine learning method evidence used in automatic assertion (ECO:0008004)